One subsystem of AGORA2 Pseudomonas otitidis LNU E 001, a genome-scale metabolic model of Pseudomonas otitidis LNU E 001, version 2.01: 18 reactions and 5 genes.
Reactions are grouped by the subsystem they have in other AGORA2 strains.

1. Hydrolysis of L-alanyl-L-aspartate, EC 3.4.11.23
   L-alanyl-L-aspartate + H2O <-> L-alanine + L-aspartate  (cytoplasm)
   Genes: CR65_RS0107540 or CR65_RS0102685 or CR65_RS0120315 or CR65_RS0119345 or CR65_RS0113600
   MetaNetX MNXR63966

2. Hydrolysis of L-alanyl-L-glutamine, EC 3.4.11.23
   L-alanyl-L-glutamine + H2O <-> L-alanine + L-glutamine  (cytoplasm)
   Genes: CR65_RS0120315 or CR65_RS0102685 or CR65_RS0107540 or CR65_RS0119345 or CR65_RS0113600
   MetaNetX MNXR63967

3. Hydrolysis of L-alanyl-L-glutamate, EC 3.4.11.23
   L-alanyl-L-glutamate + H2O <-> L-alanine + L-glutamate  (cytoplasm)
   Genes: CR65_RS0107540 or CR65_RS0102685 or CR65_RS0120315 or CR65_RS0119345 or CR65_RS0113600
   MetaNetX MNXR46338

4. Hydrolysis of L-alanylglycine, EC 3.4.11.23
   L-alanylglycine + H2O <-> L-alanine + Glycine  (cytoplasm)
   Genes: CR65_RS0107540 or CR65_RS0120315 or CR65_RS0102685 or CR65_RS0119345 or CR65_RS0113600
   MetaNetX MNXR63968

5. Hydrolysis of L-alanyl-L-histidine, EC 3.4.11.23
   L-alanyl-L-histidine + H2O <-> L-alanine + L-histidine  (cytoplasm)
   Genes: CR65_RS0107540 or CR65_RS0102685 or CR65_RS0120315 or CR65_RS0119345 or CR65_RS0113600
   MetaNetX MNXR63969

6. Hydrolysis of L-alanyl-L-leucine, EC 3.4.11.23
   L-alanyl-L-leucine + H2O <-> L-alanine + L-leucine  (cytoplasm)
   Genes: CR65_RS0107540 or CR65_RS0102685 or CR65_RS0120315 or CR65_RS0119345 or CR65_RS0113600
   MetaNetX MNXR14387

7. Hydrolysis of L-alanyl-L-threonine, EC 3.4.11.23
   L-alanyl-L-threonine + H2O <-> L-alanine + L-threonine  (cytoplasm)
   Genes: CR65_RS0107540 or CR65_RS0120315 or CR65_RS0102685 or CR65_RS0119345 or CR65_RS0113600
   MetaNetX MNXR80879

8. Hydrolysis of L-methionyl-L-alanine, EC 3.4.11.23
   H2O + L-methionyl-L-alanine <-> L-alanine + L-methionine  (cytoplasm)
   Genes: CR65_RS0107540 or CR65_RS0120315 or CR65_RS0102685 or CR65_RS0119345 or CR65_RS0113600
   MetaNetX MNXR80876

9. Hydrolysis of Glycyl-L-methionine, EC 3.4.11.23
   Glycyl-L-methionine + H2O <-> Glycine + L-methionine  (cytoplasm)
   Genes: CR65_RS0107540 or CR65_RS0120315 or CR65_RS0102685 or CR65_RS0119345 or CR65_RS0113600
   MetaNetX MNXR63965

10. Hydrolysis of Glycyl-L-asparagine, EC 3.4.11.23
   Glycyl-L-asparagine + H2O <-> L-asparagine + Glycine  (cytoplasm)
   Genes: CR65_RS0107540 or CR65_RS0102685 or CR65_RS0120315 or CR65_RS0119345 or CR65_RS0113600
   MetaNetX MNXR63971

11. Hydrolysis of Glycyl-L-aspartate, EC 3.4.11.23
   Glycyl-L-aspartate + H2O <-> L-aspartate + Glycine  (cytoplasm)
   Genes: CR65_RS0120315 or CR65_RS0102685 or CR65_RS0107540 or CR65_RS0119345 or CR65_RS0113600
   MetaNetX MNXR63975

12. Hydrolysis of Glycyl-L-glutamine, EC 3.4.11.23
   Glycyl-L-glutamine + H2O <-> L-glutamine + Glycine  (cytoplasm)
   Genes: CR65_RS0120315 or CR65_RS0102685 or CR65_RS0107540 or CR65_RS0119345 or CR65_RS0113600
   MetaNetX MNXR63972

13. Hydrolysis of Glycyl-L-glutamate, EC 3.4.11.23
   Glycyl-L-glutamate + H2O <-> L-glutamate + Glycine  (cytoplasm)
   Genes: CR65_RS0102685 or CR65_RS0120315 or CR65_RS0107540 or CR65_RS0119345 or CR65_RS0113600
   MetaNetX MNXR63973

14. Hydrolysis of Glycylleucine, EC 3.4.11.2
   Glycylleucine + H2O <-> Glycine + L-leucine  (cytoplasm)
   Genes: CR65_RS0102685 or CR65_RS0120315 or CR65_RS0107540 or CR65_RS0119345 or CR65_RS0113600
   MetaNetX MNXR100349

15. Hydrolysis of Glycylphenylalanine, EC 3.4.11.2
   Glycylphenylalanine + H2O <-> Glycine + L-phenylalanine  (cytoplasm)
   Genes: CR65_RS0102685 or CR65_RS0120315 or CR65_RS0107540 or CR65_RS0119345 or CR65_RS0113600
   MetaNetX MNXR100357

16. Hydrolysis of Prolylglycine, EC 3.4.13.18
   Glycylproline + H2O <-> Glycine + L-proline  (cytoplasm)
   Genes: CR65_RS0102685 or CR65_RS0120315 or CR65_RS0107540 or CR65_RS0119345 or CR65_RS0113600
   MetaNetX MNXR100360

17. Hydrolysis of Glycyl-L-tyrosine, EC 3.4.11.23
   Glycyl-L-tyrosine + H2O <-> Glycine + L-tyrosine  (cytoplasm)
   Genes: CR65_RS0120315 or CR65_RS0102685 or CR65_RS0107540 or CR65_RS0119345 or CR65_RS0113600
   MetaNetX MNXR29607

18. Gly-Cys aminopeptidase
   Gly-Cys + H2O -> L-cysteine + Glycine  (cytoplasm)
   Genes: CR65_RS0120315 or CR65_RS0102685 or CR65_RS0107540 or CR65_RS0119345 or CR65_RS0113600
   MetaNetX MNXR29604

Genes: CR65_RS0107540, CR65_RS0102685, CR65_RS0120315, CR65_RS0119345, CR65_RS0113600

Subsystem: Peptide metabolism